MapMan bin: RNA processing > RNA surveillance > mRNA deadenylation-dependent decay > mRNA deadenylation > CCR4-NOT complex > component NOT2
Species: Oryza brachyantha
Database: MapMan bin assignment (PLAZA 5.0)
Identifier: 16.4.2.1.2.4
Parent bin: RNA processing > RNA surveillance > mRNA deadenylation-dependent decay > mRNA deadenylation > CCR4-NOT complex

Genes assigned to this bin (3):
- LOC102699476 (probable NOT transcription complex subunit VIP2)
- LOC102715562 (probable NOT transcription complex subunit VIP2)
- OB05G28270
